A KEGG organism pathway
Organism: Paenibacillus amylolyticus (Prokaryotes > Bacteria > Bacilli > Paenibacillus)
Projected from a reference pathway through KEGG orthologs, so not all of it need apply to this organism.

Reactions
- Succinate + Quinone => Fumarate + Hydroquinone. Quinone + Succinate <=> Hydroquinone + Fumarate (R02164, EC 1.3.5.1). Catalysed by succinate dehydrogenase flavoprotein subunit: sdhA (V6668_24530); succinate dehydrogenase iron-sulfur subunit: sdhB (V6668_24525).

Other genes on the map
- V6668_18915: cytochrome b6 [K03887; EC 7.1.1.8]
- V6668_25720: cbb3-type cytochrome c oxidase subunit I [K02827; EC 7.1.1.5]
- atpA (V6668_27545): (GenBank) F0F1 ATP synthase subunit alpha [K02111; EC 7.1.2.2, 7.2.2.1]
- atpD (V6668_27535): (GenBank) F0F1 ATP synthase subunit beta [K02112; EC 7.1.2.2, 7.2.2.1]
- V6668_12930: manganese-dependent inorganic pyrophosphatase [K15986; EC 3.6.1.1]

This pathway is Oxidative phosphorylation - Paenibacillus amylolyticus.
KEGG pathway pamy00190
Class: Metabolism > Energy metabolism
